Organism: Allolucifera butyrica. Proteins placed by automatic annotation (unreviewed entries).

Sub-pathway: ppGpp from GTP
Step 1 of 2: GTP diphosphokinase (EC 2.7.6.5). Genes: LUCI_1252 (A0A498R3P4)
  GTP + ATP = guanosine 3'-diphosphate 5'-triphosphate + AMP [RHEA:22088]

Pathway: ppGpp biosynthesis (purine metabolism) in Allolucifera butyrica.
